Organism: Pandoraea anapnoica. Proteins placed by automatic annotation (unreviewed entries).

Member: preQ1 synthase (EC 1.7.1.13). Genes: queF (PAN31117_00622, A0A5E4ZMD6)
  7-aminomethyl-7-carbaguanine + 2 NADP(+) = 7-cyano-7-carbaguanine + 2 NADPH + 3 H(+) [RHEA:13409]
Member: tRNA-guanosine(34) preQ1 transglycosylase (EC 2.4.2.29). Genes: tgt (PAN31117_04054, A0A5E5AE36)
  7-aminomethyl-7-carbaguanine + guanosine(34) in tRNA = 7-aminomethyl-7-carbaguanosine(34) in tRNA + guanine [RHEA:24104]
Member: S-adenosylmethionine:tRNA ribosyltransferase-isomerase (EC 2.4.99.17). Genes: queA (PAN31117_04055, A0A5E5AHB8)
  7-aminomethyl-7-carbaguanosine(34) in tRNA + S-adenosyl-L-methionine = epoxyqueuosine(34) in tRNA + adenine + L-methionine + 2 H(+) [RHEA:32155]
Member: epoxyqueuosine reductase (EC 1.17.99.6). Genes: queH (PAN31117_00587, A0A5E4ZKV4), queG (PAN31117_01596, A0A5E4ZTT5)
  epoxyqueuosine(34) in tRNA + AH2 = queuosine(34) in tRNA + A + H2O [RHEA:32159]

Pathway: tRNA-queuosine biosynthesis (trna modification) in Pandoraea anapnoica.
